A KEGG organism pathway
Organism: Siniperca chuatsi (mandarin fish) (Eukaryotes > Animals > Fishes > other Teleostei)
Genes are placed on KEGG's reference pathway by orthology. The organism may not use every step.

Reactions:
Morphine (BAN) => Morphine-3-glucuronide. Morphine + UDP-glucuronate <=> Morphine-3-glucuronide + UDP (R08262, EC 2.4.1.17). Catalysed by glucuronosyltransferase: 122866103, 122874732, 122875844, 122886110, 122886609, ugt5d1 (122888689).
Morphine (BAN) => Morphine-6-glucuronide. Morphine + UDP-glucuronate <=> Morphine-6-glucuronide + UDP (R08263, EC 2.4.1.17). Catalysed by glucuronosyltransferase: 122866103, 122874732, 122875844, 122886110, 122886609, ugt5d1.
Codeine (USP) => Codeine-6-glucuronide. UDP-glucuronate + Codeine <=> UDP + Codeine-6-glucuronide (R08261, EC 2.4.1.17). Catalysed by glucuronosyltransferase: 122866103, 122874732, 122875844, 122886110, 122886609, ugt5d1.
Tamoxifen (INN) => Tamoxifen N-oxide. Tamoxifen + Oxygen + NADPH + H+ <=> Tamoxifen N-oxide + NADP+ + H2O (R08266, EC 1.14.13.8). Catalysed by dimethylaniline monooxygenase (N-oxide forming) / hypotaurine monooxygenase: 122877135, 122878284, 122878285, 122878286.
Aldophosphamide => 4-Glutathionyl cyclophosphamide. Aldophosphamide + Glutathione <=> 4-Glutathionyl cyclophosphamide + H2O (R08280, EC 2.5.1.18). Catalysed by glutathione S-transferase: mgst3b (122862427), 122864164, 122864166, gstt1b (122873391), gstt1a (122875740), gstt2 (122876013), 122883765, 122884398, gsta.1 (122884432), mgst3a (122887562); glutathione S-transferase kappa 1: gstk1 (122882090).
Aldophosphamide => Alcophosphamide. Aldophosphamide + NADH + H+ <=> Alcophosphamide + NAD+ (R08281, EC 1.1.1.1). Catalysed by S-(hydroxymethyl)glutathione dehydrogenase / alcohol dehydrogenase: 122861390, 122861391, 122879940, 122879941.
Aldophosphamide => Carboxyphosphamide. Aldophosphamide + NAD+ + H2O <=> Carboxyphosphamide + NADH + H+ (R08282, EC 1.2.1.5). Catalysed by aldehyde dehydrogenase (NAD(P)+): aldh3b1 (122869264), aldh3b4 (122876482).
Aldophosphamide => Carboxyphosphamide. Aldophosphamide + NADP+ + H2O <=> Carboxyphosphamide + NADPH + H+ (R08283, EC 1.2.1.5). Catalysed by aldehyde dehydrogenase (NAD(P)+): aldh3b1, aldh3b4.
2-Phenyl-1,3-propanediol monocarbamate => 3-Carbamoyl-2-phenylpropionaldehyde. 2-Phenyl-1,3-propanediol monocarbamate + NAD+ <=> 3-Carbamoyl-2-phenylpropionaldehyde + NADH + H+ (R08306, EC 1.1.1.1). Catalysed by S-(hydroxymethyl)glutathione dehydrogenase / alcohol dehydrogenase: 122861390, 122861391, 122879940, 122879941.
3-Carbamoyl-2-phenylpropionaldehyde => 3-Carbamoyl-2-phenylpropionic acid. 3-Carbamoyl-2-phenylpropionaldehyde + NAD+ + H2O <=> 3-Carbamoyl-2-phenylpropionic acid + NADH + H+ (R08307, EC 1.2.1.5). Catalysed by aldehyde dehydrogenase (NAD(P)+): aldh3b1, aldh3b4.
4-Hydroxy-5-phenyltetrahydro-1,3-oxazin-2-one => 5-Phenyl-1,3-oxazinane-2,4-dione. 4-Hydroxy-5-phenyltetrahydro-1,3-oxazin-2-one + NAD+ <=> 5-Phenyl-1,3-oxazinane-2,4-dione + NADH + H+ (R08310, EC 1.1.1.1). Catalysed by S-(hydroxymethyl)glutathione dehydrogenase / alcohol dehydrogenase: 122861390, 122861391, 122879940, 122879941.
Didemethylcitalopram => Citalopram aldehyde. Didemethylcitalopram + H2O + Oxygen <=> Citalopram aldehyde + Ammonia + Hydrogen peroxide (R08348, EC 1.4.3.4). Catalysed by monoamine oxidase: si:ch211-127i16.2 (122865850), maoa (122885328).
Citalopram aldehyde => Citalopram propionic acid. Citalopram aldehyde + H2O + Oxygen <=> Citalopram propionic acid + Hydrogen peroxide (R08349, EC 1.2.3.1). Catalysed by aldehyde oxidase: aox6 (122872407).
Demethylcitalopram => Citalopram aldehyde. Demethylcitalopram + Oxygen + H2O <=> Citalopram aldehyde + Methylamine + Hydrogen peroxide (R08347, EC 1.4.3.4). Catalysed by monoamine oxidase: si:ch211-127i16.2, maoa.
Citalopram (USP/INN) => Citalopram aldehyde. Citalopram + Oxygen + H2O <=> Citalopram aldehyde + Dimethylamine + Hydrogen peroxide (R08346, EC 1.4.3.4). Catalysed by monoamine oxidase: si:ch211-127i16.2, maoa.

The pathway described above: Drug metabolism - cytochrome P450 - Siniperca chuatsi (mandarin fish)
KEGG pathway schu00982
Class: Metabolism > Xenobiotics biodegradation and metabolism
